Type VII secretion system in Sediminibacterium TEGAF015

Genome GCF_025997995.1 (Bacteroidota); 1 of 11 orthologous groups present.

- EccA, AAA family ATPase, includes type VII secretion system ATPase EccA (COG1223): TEGAF0_RS12585 (WP_264898735.1, 341 aa)
Not found in this genome: EccB (COG6049), EccC (COG6062), EccE (COG6050), EspE (COG6052), EspF (COG6053), EspG (COG6054), EspH (COG6055), EspJ (COG6056), EspK (COG6057), EssA (COG6051)
